Pyridoxine 5'-phosphate biosynthesis in Pseudomonas batumici

Class: Cofactor biosynthesis. Proteins placed by automatic annotation (unreviewed entries).

Sub-pathway: pyridoxine 5'-phosphate from D-erythrose 4-phosphate
Step 2 of 5: 4-phosphoerythronate dehydrogenase (EC 1.1.1.290). Genes: pdxB (UCMB321_1210, A0A0C2IIZ4)
  4-phospho-D-erythronate + NAD(+) = (R)-3-hydroxy-2-oxo-4-phosphooxybutanoate + NADH + H(+) [RHEA:18829]
Step 3 of 5: phosphoserine transaminase (EC 2.6.1.52). Genes: serC (UCMB321_3875, A0A0C2HZ85)
  4-(phosphooxy)-L-threonine + 2-oxoglutarate = (R)-3-hydroxy-2-oxo-4-phosphooxybutanoate + L-glutamate [RHEA:16573]
  O-phospho-L-serine + 2-oxoglutarate = 3-phosphooxypyruvate + L-glutamate [RHEA:14329]
Step 4 of 5: 4-hydroxythreonine-4-phosphate dehydrogenase (EC 1.1.1.262). Genes: pdxA (UCMB321_0409, A0A0C2IM33)
  4-(phosphooxy)-L-threonine + NAD(+) = 3-amino-2-oxopropyl phosphate + CO2 + NADH [RHEA:32275]
Step 5 of 5: pyridoxine 5'-phosphate synthase (EC 2.6.99.2). Genes: pdxJ (UCMB321_1116, A0A0C2F2A6)
  3-amino-2-oxopropyl phosphate + 1-deoxy-D-xylulose 5-phosphate = pyridoxine 5'-phosphate + phosphate + 2 H2O + H(+) [RHEA:15265]
